One subsystem of EMBL GEMs Paraburkholderia caballeronis TNe 841, a genome-scale metabolic model of Paraburkholderia caballeronis TNe 841: 6 reactions and 2 genes.
The model file names no subsystems; reactions are grouped by the subsystem or pathway that their identifiers have in BiGG, VMH, KEGG or MetaCyc, so a group may be only a fragment of its pathway.

- H2O + Xylan (4 backbone units, 1 glcur side chain) ⇌ D-Glucuronate + Xylotetraose in the cytosol. Alpha-glucuronidase, de-branching xylan, no gene assigned.
- 3 H2O + Xylotetraose ⇌ 4 D-Xylose in the cytosol. Exo-xylosidase, encoded by WP_090552365.1.
- 2 H2O + Xylotriose ⇌ 3 D-Xylose in the cytosol. Exo-xylosidase, encoded by WP_090552365.1.
- H2O + Xylobiose ⇌ 2 D-Xylose in the cytosol. Exo-xylosidase, encoded by WP_090552365.1.
- H2O + Xylan (12 backbone units, 3 glcur side chain) → Xylan (4 backbone units, 1 glcur side chain) + Xylan (8 backbone units, 2 glcur side chain) in the extracellular space. Xylanase (endo-acting) (extracellular), encoded by WP_090552274.1.
- H2O + Xylan (8 backbone units, 2 glcur side chain) → 2 Xylan (4 backbone units, 1 glcur side chain) in the extracellular space. Xylanase (endo-acting) (extracellular), encoded by WP_090552274.1.

Subsystem: Xylan Metabolism